MapMan bin: Vesicle trafficking > post-Golgi trafficking > vesicle tethering > Golgin-mediated tethering > golgin (GRIP)
Species: Eucalyptus grandis
Database: MapMan bin assignment (PLAZA 5.0)
Identifier: 22.3.4.10.1
Parent bin: Vesicle trafficking > post-Golgi trafficking > vesicle tethering > Golgin-mediated tethering

Genes assigned to this bin (1):
- LOC104422834 (protein GRIP)
